L-threonine degradation via oxydo-reductase pathway in Idiomarina zobellii

Class: Amino-acid degradation. Proteins placed by automatic annotation (unreviewed entries).

Sub-pathway: glycine from L-threonine
Step 1 of 2: L-threonine 3-dehydrogenase (EC 1.1.1.103). Genes: tdh (AFK76_04895, A0A837NI54)
  L-threonine + NAD(+) = (2S)-2-amino-3-oxobutanoate + NADH + H(+) [RHEA:13161]
Step 2 of 2: glycine C-acetyltransferase (EC 2.3.1.29). Genes: kbl (AFK76_04890, A0A837NG74)
  glycine + acetyl-CoA = (2S)-2-amino-3-oxobutanoate + CoA [RHEA:20736]
